Sec pathway in Undibacterium parvum DSM 23061

Genome GCF_003955735.1 (Betaproteobacteria); 8 of 9 orthologous groups present.

- SecA, Preprotein translocase subunit SecA (COG0653): EJN92_RS12825 (WP_126128186.1, 921 aa)
- SecB, Preprotein translocase subunit SecB (COG1952): EJN92_RS06525 (WP_126127064.1, 164 aa)
- SecE, Preprotein translocase subunit SecE (COG0690): EJN92_RS11450 (WP_126127942.1, 127 aa)
- SecG, Protein translocase subunit SecG (COG1314): EJN92_RS01695 (WP_126126249.1, 121 aa)
- SecY, Preprotein translocase subunit SecY (COG0201): EJN92_RS05865 (WP_126126952.1, 445 aa)
- Srp, Signal recognition particle GTPase Srp/Ffh (COG0541): EJN92_RS12990 (WP_126128218.1, 455 aa)
- FtsY, Signal recognition particle GTPase FtsY (COG0552): EJN92_RS11995 (WP_126128038.1, 337 aa)
- YidC, Membrane protein insertase Oxa1/YidC/SpoIIIJ (COG0706): EJN92_RS10420 (WP_126127759.1, 561 aa)
Not found in this genome: Oxa1 (COG1422)
